UDP-alpha-D-xylose biosynthesis in Microscilla marina ATCC 23134

Class: Nucleotide-sugar biosynthesis. Proteins placed by automatic annotation (unreviewed entries).

Other members. Genes: M23134_07982 (A1ZWK5)
